One subsystem of Chlorella Ohadii GEM (fayazsoleymani/c_ohadii_GEM), a genome-scale metabolic model of Chlorella ohadii: 5 reactions and 10 genes.

reaction | equation | compartment | EC | gene rule | PMID
stearoyl-[acyl-carrier protein],reduced-ferredoxin:oxygen oxidoreductase (9,10 cis-dehydrogenating) | 2 Reduced ferredoxin + oxygen + 2 H+ + Stearoyl-ACPs → 2 Oxidized ferredoxin + Oleoyl-[acyl-carrier protein] + 2 H2O | cytoplasm | - | KAI7835365.1 and KAI7842369.1 | -
(6Z,9Z,12Z,15Z,18Z,21Z)-tetracosahexaenoyl-CoA:oxygen 2-oxidoreductase | (6Z,9Z,12Z,15Z,18Z,21Z)-Tetracosahexaenoyl-CoA + oxygen → (2E,6Z,9Z,12Z,15Z,18Z,21Z)-Tetracosaheptaenoyl-CoA + hydrogen peroxide | peroxisome | - | KAI7838260.1 and KAI7838456.1 and KAI7839891.1 and KAI7841362.1 | -
oleoyl-CoA,ferrocytochrome-b5:oxygen oxidoreductase (12,13 cis-dehydrogenating) | 2 H+ + oxygen + oleoyl-CoA + 2 Ferrocytochrome b5 → 2 H2O + 2 Ferricytochrome b5 + linoleoyl-CoA | thylakoidPlastid | - | KAI7844594.1 or KAI7841385.1 | -
palmitoyl-CoA,ferrocytochrome-b5:oxygen oxidoreductase (9,10-dehydrogenating) | 2 H+ + oxygen + 2 Ferrocytochrome b5 + palmitoyl-CoA → Palmitoleoyl-CoA + 2 H2O + 2 Ferricytochrome b5 | thylakoidPlastid | - | KAI7845853.1 or KAI7836294.1 | -
(6Z,9Z,12Z,15Z,18Z)-tetracosapentaenoyl-CoA:oxygen 2-oxidoreductase_cytoplasm | oxygen + (6Z,9Z,12Z,15Z,18Z)-Tetracosapentaenoyl-CoA → hydrogen peroxide + (2E,6Z,9Z,12Z,15Z,18Z)-Tetracosahexaenoyl-CoA | cytoplasm | - | KAI7838260.1 and KAI7838456.1 and KAI7839891.1 and KAI7841362.1 | -

Genes: KAI7835365.1, KAI7842369.1, KAI7838260.1, KAI7838456.1, KAI7839891.1, KAI7841362.1, KAI7844594.1, KAI7841385.1, KAI7845853.1, KAI7836294.1

Subsystem: Biosynthesis of unsaturated fatty acids